Organism: Cupriavidus cauae. Proteins placed by automatic annotation (unreviewed entries).

Member: thymidylate synthase (EC 2.1.1.45). Genes: thyA (F1599_25405, A0A5M7ZYI3)
  dUMP + (6R)-5,10-methylene-5,6,7,8-tetrahydrofolate = 7,8-dihydrofolate + dTMP [RHEA:12104]

Pathway: dTTP biosynthesis (pyrimidine metabolism) in Cupriavidus cauae.
